One subsystem of EMBL GEMs Flavobacterium enshiense DK69, a genome-scale metabolic model of Flavobacterium enshiense DK69: 23 reactions and 21 genes.
The model file names no subsystems; reactions are grouped by the subsystem or pathway that their identifiers have in BiGG, VMH, KEGG or MetaCyc, so a group may be only a fragment of its pathway.

1. Adenylosuccinate synthase, EC 6.3.4.4
   L-Aspartate + GTP + IMP → N6-(1,2-Dicarboxyethyl)-AMP + GDP + 2 H+ + Phosphate  (cytosol)
   Genes: WP_023574366.1

2. Adenylsuccinate lyase, EC 4.3.2.2
   N6-(1,2-Dicarboxyethyl)-AMP ⇌ AMP + Fumarate  (cytosol)
   Genes: WP_035629906.1

3. Adenylosuccinate lyase, EC 4.3.2.2
   (S)-2-[5-Amino-1-(5-phospho-D-ribosyl)imidazole-4-carboxamido]succinate ⇌ 5-Amino-1-(5-Phospho-D-ribosyl)imidazole-4-carboxamide + Fumarate  (cytosol)
   Genes: WP_035629906.1

4. Phosphoribosylaminoimidazolecarboxamide formyltransferase, EC 2.1.2.3
   10-Formyltetrahydrofolate + 5-Amino-1-(5-Phospho-D-ribosyl)imidazole-4-carboxamide ⇌ 5-Formamido-1-(5-phospho-D-ribosyl)imidazole-4-carboxamide + 5,6,7,8-Tetrahydrofolate  (cytosol)
   Genes: WP_023574641.1

5. IMP cyclohydrolase, EC 3.5.4.10
   H2O + IMP ⇌ 5-Formamido-1-(5-phospho-D-ribosyl)imidazole-4-carboxamide  (cytosol)
   Genes: WP_023574641.1

6. Phosphoribosylglycinamide formyltransferase, EC 2.1.2.2
   10-Formyltetrahydrofolate + N1-(5-Phospho-D-ribosyl)glycinamide ⇌ N2-Formyl-N1-(5-phospho-D-ribosyl)glycinamide + H+ + 5,6,7,8-Tetrahydrofolate  (cytosol)
   Genes: WP_023573420.1 or WP_035630683.1

7. Phosphoribosylformylglycinamidine synthase, EC 6.3.5.3
   ATP + N2-Formyl-N1-(5-phospho-D-ribosyl)glycinamide + L-Glutamine + H2O → ADP + 2-(Formamido)-N1-(5-phospho-D-ribosyl)acetamidine + L-Glutamate + H+ + Phosphate  (cytosol)
   Genes: WP_023572170.1

8. Phosphoribosylaminoimidazole synthase, EC 6.3.3.1
   ATP + 2-(Formamido)-N1-(5-phospho-D-ribosyl)acetamidine → ADP + 5-amino-1-(5-phospho-D-ribosyl)imidazole + 2 H+ + Phosphate  (cytosol)
   Genes: WP_023573958.1

9. Aspartate carbamoyltransferase, EC 2.1.3.2
   L-Aspartate + Carbamoyl phosphate → N-Carbamoyl-L-aspartate + H+ + Phosphate  (cytosol)
   Genes: WP_023574545.1

10. Dihydroorotase, EC 3.5.2.3
   (S)-Dihydroorotate + H2O ⇌ N-Carbamoyl-L-aspartate + H+  (cytosol)
   Genes: WP_023572141.1 or WP_023572947.1

11. CTP synthase (glutamine), EC 6.3.4.2
   ATP + L-Glutamine + H2O + UTP → ADP + CTP + L-Glutamate + 2 H+ + Phosphate  (cytosol)
   Genes: WP_023573946.1

12. Dihydoorotic acid dehydrogenase (quinone8)
   (S)-Dihydroorotate + Ubiquinone-8 → Orotate + Ubiquinol-8  (cytosol)
   Genes: WP_023572094.1

13. Orotate phosphoribosyltransferase, EC 2.4.2.10
   Orotidine 5'-phosphate + Diphosphate ⇌ Orotate + 5-Phospho-alpha-D-ribose 1-diphosphate  (cytosol)
   Genes: WP_023572083.1

14. Glutamine phosphoribosyldiphosphate amidotransferase, EC 2.4.2.14
   L-Glutamine + H2O + 5-Phospho-alpha-D-ribose 1-diphosphate → L-Glutamate + Diphosphate + 5-Phospho-beta-D-ribosylamine  (cytosol)
   Genes: WP_023572798.1

15. Phosphoribosylglycinamide synthase, EC 6.3.4.13
   ATP + Glycine + 5-Phospho-beta-D-ribosylamine ⇌ ADP + N1-(5-Phospho-D-ribosyl)glycinamide + H+ + Phosphate  (cytosol)
   Genes: WP_035630663.1

16. GAR transformylase-T, EC 2.1.2.-
   ATP + Formate + N1-(5-Phospho-D-ribosyl)glycinamide → ADP + N2-Formyl-N1-(5-phospho-D-ribosyl)glycinamide + H+ + Phosphate  (cytosol)
   Genes: WP_023573420.1

17. Dihydroorotic acid (menaquinone-8)
   (S)-Dihydroorotate + Menaquinone 8 → Menaquinol 8 + Orotate  (cytosol)
   Genes: WP_023572094.1

18. Dihydoorotic acid dehydrogenase  irreversible, EC 1.3.99.11
   (S)-Dihydroorotate + O2 → Hydrogen peroxide + Orotate  (cytosol)
   Genes: WP_023572094.1

19. IMP dehydrogenase, EC 1.1.1.205
   H2O + IMP + NAD+ → H+ + NADH + Xanthosine 5'-phosphate  (cytosol)
   Genes: WP_023572099.1 or WP_023572487.1

20. GMP synthase, EC 6.3.5.2
   ATP + L-Glutamine + H2O + Xanthosine 5'-phosphate → AMP + L-Glutamate + GMP + 2 H+ + Diphosphate  (cytosol)
   Genes: WP_023573950.1

21. Guanylate kinase  GMPdATP, EC 2.7.4.8
   DATP + GMP ⇌ DADP + GDP  (cytosol)
   Genes: WP_023573075.1

22. Orotidine-5'-phosphate decarboxylase, EC 4.1.1.23
   H+ + Orotidine 5'-phosphate → CO2 + UMP  (cytosol)
   Genes: WP_023573978.1

23. Phosphoribosylaminoimidazolesuccinocarboxamide synthase, EC 6.3.2.6
   5-amino-1-(5-phospho-D-ribosyl)imidazole-4-carboxylate + L-Aspartate + ATP → (S)-2-[5-Amino-1-(5-phospho-D-ribosyl)imidazole-4-carboxamido]succinate + ADP + H+ + Phosphate  (cytosol)
   Genes: WP_023574679.1

Genes: WP_035629906.1, WP_023574366.1, WP_023574641.1, WP_023574545.1, WP_023573946.1, WP_023572094.1, WP_023572141.1, WP_023572947.1, WP_023573420.1, WP_035630683.1, WP_023573075.1, WP_023572798.1, WP_023573950.1, WP_023572099.1, WP_023572487.1, WP_023573978.1, WP_023572083.1, WP_035630663.1, WP_023573958.1, WP_023574679.1, WP_023572170.1

Subsystem: Purine and Pyrimidine Biosynthesis